Organism: Scleroderma citrinum Foug A. Proteins placed by automatic annotation (unreviewed entries).

Member: tetrahydrofolate synthase (EC 6.3.2.17). Genes: SCLCIDRAFT_15336 (A0A0C2ZRG4), SCLCIDRAFT_1209038 (A0A0C3A566)
  (6S)-5,6,7,8-tetrahydrofolyl-(gamma-L-Glu)(n) + L-glutamate + ATP = (6S)-5,6,7,8-tetrahydrofolyl-(gamma-L-Glu)(n+1) + ADP + phosphate + H(+) [RHEA:10580]
Other members. Genes: SCLCIDRAFT_1214243 (A0A0C2ZP55)

Pathway: tetrahydrofolylpolyglutamate biosynthesis (cofactor biosynthesis) in Scleroderma citrinum Foug A.
